Organism: Vagococcus coleopterorum. Proteins placed by automatic annotation (unreviewed entries).

Sub-pathway: 5-phospho-alpha-D-ribose 1-diphosphate from D-ribose 5-phosphate (route I)
Step 1 of 1: ribose-phosphate diphosphokinase (EC 2.7.6.1). Genes: prs (G7081_01760, A0A6G8ALR9)
  D-ribose 5-phosphate + ATP = 5-phospho-alpha-D-ribose 1-diphosphate + AMP + H(+) [RHEA:15609]

Not placed at a step:
Member: phosphopentomutase (EC 5.4.2.7). Genes: deoB (G7081_02075, A0A6G8ALN1)
  2-deoxy-alpha-D-ribose 1-phosphate = 2-deoxy-D-ribose 5-phosphate [RHEA:27658]
  alpha-D-ribose 1-phosphate = D-ribose 5-phosphate [RHEA:18793]

Pathway: 5-phospho-alpha-D-ribose 1-diphosphate biosynthesis (metabolic intermediate biosynthesis) in Vagococcus coleopterorum.
